MapMan bin: RNA biosynthesis > RNA polymerase III-dependent transcription > TFIIIc transcription factor complex > TFC1/Tau95 component
Species: Ostreococcus lucimarinus
Database: MapMan bin assignment (Mercator4 X4, Ensembl Plants 39)
Identifier: 15.4.4.1
Parent bin: RNA biosynthesis > RNA polymerase III-dependent transcription > TFIIIc transcription factor complex

Genes assigned to this bin (1):
- OSTLU_31509 (hypothetical protein)
